Organism: Cotesia congregata. Proteins placed by automatic annotation (unreviewed entries).

Member: thymidylate synthase (EC 2.1.1.45). Genes: HICCMSTLAB_LOCUS415 (A0A8J2EIC6)
  dUMP + (6R)-5,10-methylene-5,6,7,8-tetrahydrofolate = 7,8-dihydrofolate + dTMP [RHEA:12104]

Pathway: dTTP biosynthesis (pyrimidine metabolism) in Cotesia congregata.
